NAD biosynthesis in Aquisphaera giovannonii OJF2

Genome GCF_008087625.1 (Planctomycetota); 9 of 9 orthologous groups present.

- NadB, Aspartate oxidase (COG0029; EC 1.4.3.16): OJF2_RS23740 (WP_148596002.1, 559 aa)
- NadA, Quinolinate synthase (COG0379; EC 2.5.1.72): OJF2_RS27755 (WP_210420204.1, 370 aa)
- NadC, Nicotinate-nucleotide pyrophosphorylase (COG0157; EC 2.4.2.19): OJF2_RS22745 (WP_148595822.1, 306 aa)
- PncB, Nicotinate phosphoribosyltransferase (COG1488; EC 6.3.4.21): OJF2_RS06140 (WP_148592221.1, 452 aa)
- NadD, Nicotinate mononucleotide adenylyltransferase (COG1057; EC 2.7.7.18): OJF2_RS22965 (WP_148595860.1, 197 aa)
- NadE, NAD+ synthase (COG0171; EC 6.3.1.5): OJF2_RS36360 (WP_148598222.1, 668 aa)
- NadR, Nicotinamide mononucleotide adenylyltransferase (COG1056; EC 2.7.7.1): OJF2_RS14600 (WP_148594387.1, 336 aa)
- PncC, Nicotinamide mononucleotide deamidase (COG1546; EC 3.5.1.42): OJF2_RS23785 (WP_246196126.1, 420 aa)
- NadR3, Ribosylnicotinamide kinase (COG3172; EC 2.7.1.22): OJF2_RS14600 (WP_148594387.1, 336 aa)
